# Phenylalanine metabolism - Rhodocytophaga rosea
KEGG pathway rhoz00360
Organism: Rhodocytophaga rosea (Prokaryotes > Bacteria > Bacteroidota > Rhodocytophaga)
The steps and any description are KEGG's general ones. This genome's genes are matched to them by orthology.
Class: Metabolism > Amino acid metabolism

Reactions:
* Phenylacetyl-CoA => 2-(1,2-Epoxy-1,2-dihydrophenyl)acetyl-CoA. Phenylacetyl-CoA + Oxygen + NADPH + H+ <=> 2-(1,2-Epoxy-1,2-dihydrophenyl)acetyl-CoA + H2O + NADP+ (R09838, EC 1.14.13.149). Catalysed by ring-1,2-phenylacetyl-CoA epoxidase subunit PaaE: GXP67_11445, GXP67_33585.
* 2-(1,2-Epoxy-1,2-dihydrophenyl)acetyl-CoA <=> 2-Oxepin-2(3H)-ylideneacetyl-CoA (R09837, EC 5.3.3.18). Catalysed by 2-(1,2-epoxy-1,2-dihydrophenyl)acetyl-CoA isomerase: GXP67_05115, GXP67_32530.
* 3-Oxo-5,6-dehydrosuberyl-CoA => 5-Carboxy-2-pentenoyl-CoA. 3-Oxo-5,6-dehydrosuberyl-CoA + CoA <=> 5-Carboxy-2-pentenoyl-CoA + Acetyl-CoA (R09839, EC 2.3.1.223). Catalysed by 2-(1,2-epoxy-1,2-dihydrophenyl)acetyl-CoA isomerase: GXP67_05115, GXP67_32530.
* (3S)-3-Hydroxyadipyl-CoA => 3-Oxoadipyl-CoA. (3S)-3-Hydroxyadipyl-CoA + NAD+ <=> 3-Oxoadipyl-CoA + NADH + H+ (R06941, EC 1.1.1.157). Catalysed by 3-hydroxybutyryl-CoA dehydrogenase: GXP67_33365.
* Phenylpyruvate <=> L-Phenylalanine. L-Phenylalanine + 2-Oxoglutarate <=> Phenylpyruvate + L-Glutamate (R00694, EC 2.6.1.1, 2.6.1.9). Catalysed by aspartate aminotransferase: GXP67_09455; histidinol-phosphate aminotransferase: GXP67_18995, GXP67_19000, hisC (GXP67_27525).
* Phenylpyruvate => 2-Hydroxyphenylacetate. Phenylpyruvate + Oxygen <=> 2-Hydroxyphenylacetate + CO2 (R01372, EC 1.13.11.27). Catalysed by 4-hydroxyphenylpyruvate dioxygenase: hppD (GXP67_27745).
* 2-Phenylacetamide => Phenylacetic acid. 2-Phenylacetamide + H2O <=> Phenylacetic acid + Ammonia (R02540, EC 3.5.1.4). Catalysed by amidase: GXP67_32180.
* L-Phenylalanine => 2-Phenylacetamide. L-Phenylalanine + Oxygen <=> 2-Phenylacetamide + CO2 (R00698, EC 1.11.1.21). Catalysed by catalase-peroxidase: katG (GXP67_35865).
* Phenethylamine <=> Phenylacetaldehyde. Phenethylamine + Oxygen + H2O <=> Phenylacetaldehyde + Ammonia + Hydrogen peroxide (R02613, EC 1.4.3.4). Catalysed by monoamine oxidase: GXP67_18965, GXP67_21255, GXP67_28965, GXP67_35055.
* L-Phenylalanine => L-Tyrosine. Tetrahydrobiopterin + L-Phenylalanine + Oxygen <=> Dihydrobiopterin + L-Tyrosine + H2O (R01795, EC 1.14.16.1). Catalysed by phenylalanine-4-hydroxylase: phhA (GXP67_22380).
